Organism: Lipomyces starkeyi NRRL Y-11557. Proteins placed by automatic annotation (unreviewed entries).

Member: 2-methoxy-6-polyprenyl-1,4-benzoquinol methylase (EC 2.1.1.201). Genes: COQ5 (LIPSTDRAFT_953, A0A1E3QES0)
  a 2-methoxy-6-(all-trans-polyprenyl)benzene-1,4-diol + S-adenosyl-L-methionine = a 5-methoxy-2-methyl-3-(all-trans-polyprenyl)benzene-1,4-diol + S-adenosyl-L-homocysteine + H(+) [RHEA:28286]
Member: 3-demethylubiquinol 3-O-methyltransferase (EC 2.1.1.64); polyprenyldihydroxybenzoate methyltransferase (EC 2.1.1.114). Genes: COQ3 (LIPSTDRAFT_108075, A0A1E3PUF7)
  a 3-demethylubiquinol + S-adenosyl-L-methionine = a ubiquinol + S-adenosyl-L-homocysteine + H(+) [RHEA:44380]
  a 3-demethylubiquinone + S-adenosyl-L-methionine = a ubiquinone + S-adenosyl-L-homocysteine [RHEA:81215]
  a 3,4-dihydroxy-5-(all-trans-polyprenyl)benzoate + S-adenosyl-L-methionine = a 4-hydroxy-3-methoxy-5-(all-trans-polyprenyl)benzoate + S-adenosyl-L-homocysteine + H(+) [RHEA:44452]
Member: 4-hydroxybenzoate polyprenyltransferase (EC 2.5.1.39). Genes: COQ2 (LIPSTDRAFT_54073, A0A1E3Q438)
  an all-trans-polyprenyl diphosphate + 4-hydroxybenzoate = a 4-hydroxy-3-(all-trans-polyprenyl)benzoate + diphosphate [RHEA:44504]
Member: 3-demethoxyubiquinol 3-hydroxylase (EC 1.14.99.60). Genes: COQ7 (LIPSTDRAFT_105439, A0A1E3Q5A1)
  a 5-methoxy-2-methyl-3-(all-trans-polyprenyl)benzene-1,4-diol + AH2 + O2 = a 3-demethylubiquinol + A + H2O [RHEA:50908]
Member: 4-hydroxy-3-methoxy-5-polyprenylbenzoate decarboxylase (EC 4.1.1.130). Genes: COQ4 (LIPSTDRAFT_63052, A0A1E3Q7Z4)
  a 4-hydroxy-3-methoxy-5-(all-trans-polyprenyl)benzoate + H(+) = a 2-methoxy-6-(all-trans-polyprenyl)phenol + CO2 [RHEA:81179]
Member: 4-hydroxy-3-polyprenylbenzoate 5-hydroxylase (EC 1.14.15.45); 2-methoxy-6-polyprenylphenol 4-hydroxylase (EC 1.14.15.46). Genes: COQ6 (LIPSTDRAFT_73816, A0A1E3Q0H0)
  a 4-hydroxy-3-(all-trans-polyprenyl)benzoate + 2 reduced [2Fe-2S]-[ferredoxin] + O2 + 2 H(+) = a 3,4-dihydroxy-5-(all-trans-polyprenyl)benzoate + 2 oxidized [2Fe-2S]-[ferredoxin] + H2O [RHEA:81195]
  a 2-methoxy-6-(all-trans-polyprenyl)phenol + 2 reduced [2Fe-2S]-[ferredoxin] + O2 + 2 H(+) = a 2-methoxy-6-(all-trans-polyprenyl)benzene-1,4-diol + 2 oxidized [2Fe-2S]-[ferredoxin] + H2O [RHEA:81183]

Pathway: ubiquinone biosynthesis (cofactor biosynthesis) in Lipomyces starkeyi NRRL Y-11557.
